Beta-alanine biosynthesis in Vanessa tameamea

Class: Amino-acid biosynthesis. Proteins placed by automatic annotation (unreviewed entries).

Member: dihydropyrimidine dehydrogenase (NADP(+)) (EC 1.3.1.2). Genes: Su(r) (A0A8B8HU37)
  5,6-dihydrouracil + NADP(+) = uracil + NADPH + H(+) [RHEA:18093]
